Purine nucleoside salvage in Fibrisoma montanum

Class: Purine metabolism. Proteins placed by automatic annotation (unreviewed entries).

Other members. Genes: DYU11_30075 (A0A418LXM0)
